A KEGG organism pathway
Organism: Dipodomys merriami (Merriam's kangaroo rat) (Eukaryotes > Animals > Mammals > Rodents)
Derived from the reference map by orthology, which does not show that the pathway is active here.
Only part of this genome's gene assignments is listed here.

Reaction sequence 1
(1) L-Leucine <=> 4-Methyl-2-oxopentanoate. L-Leucine + 2-Oxoglutarate <=> 4-Methyl-2-oxopentanoate + L-Glutamate (R01090, EC 2.6.1.42). Catalysed by branched-chain amino acid aminotransferase: Bcat2 (138812821), Bcat1 (138820133).
(2) 4-Methyl-2-oxopentanoate + Enzyme N6-(lipoyl)lysine => [Dihydrolipoyllysine-residue (2-methylpropanoyl)transferase] S-(3-methylbutanoyl)dihydrolipoyllysine. 4-Methyl-2-oxopentanoate + Thiamin diphosphate <=> 3-Methyl-1-hydroxybutyl-ThPP + CO2 (R07601, EC 1.2.4.4). Catalysed by 2-oxoisovalerate dehydrogenase E1 component subunit beta: Bckdhb (138819036). Then: 3-Methyl-1-hydroxybutyl-ThPP + Enzyme N6-(lipoyl)lysine <=> [Dihydrolipoyllysine-residue (2-methylpropanoyl)transferase] S-(3-methylbutanoyl)dihydrolipoyllysine + Thiamin diphosphate (R07602, EC 1.2.4.4). Catalysed by 2-oxoisovalerate dehydrogenase E1 component subunit beta: Bckdhb.
(3) [Dihydrolipoyllysine-residue (2-methylpropanoyl)transferase] S-(3-methylbutanoyl)dihydrolipoyllysine => 3-Methylbutanoyl-CoA + Enzyme N6-(dihydrolipoyl)lysine. 3-Methylbutanoyl-CoA + Enzyme N6-(dihydrolipoyl)lysine <=> CoA + [Dihydrolipoyllysine-residue (2-methylpropanoyl)transferase] S-(3-methylbutanoyl)dihydrolipoyllysine (R04097, EC 2.3.1.168). Catalysed by 2-oxoisovalerate dehydrogenase E2 component (dihydrolipoyl transacylase): 138804447, Dbt (138817331).
(4) Enzyme N6-(dihydrolipoyl)lysine => Enzyme N6-(lipoyl)lysine. Enzyme N6-(dihydrolipoyl)lysine + NAD+ <=> Enzyme N6-(lipoyl)lysine + NADH + H+ (R07618, EC 1.8.1.4). Catalysed by dihydrolipoyl dehydrogenase: Dld (138809563).
(5) From the product of step 3: 3-Methylbutanoyl-CoA => 3-Methylcrotonyl-CoA. 3-Methylbutanoyl-CoA + FAD <=> 3-Methylcrotonyl-CoA + FADH2 (R04095, EC 1.3.8.7). Catalysed by acyl-CoA dehydrogenase: Acadm (138816991).
(6) 3-Methylcrotonyl-CoA => 3-Methylglutaconyl-CoA. ATP + 3-Methylcrotonyl-CoA + HCO3- <=> ADP + Orthophosphate + 3-Methylglutaconyl-CoA (R04138, EC 6.4.1.4). Catalysed by 3-methylcrotonyl-CoA carboxylase alpha subunit: Mccc1 (138832163); 3-methylcrotonyl-CoA carboxylase beta subunit: Mccc2 (138832986).
(7) 3-Methylglutaconyl-CoA <=> (S)-3-Hydroxy-3-methylglutaryl-CoA. (S)-3-Hydroxy-3-methylglutaryl-CoA <=> 3-Methylglutaconyl-CoA + H2O (R02085, EC 4.2.1.18). Catalysed by methylglutaconyl-CoA hydratase: Auh (138834701).
(8) (S)-3-Hydroxy-3-methylglutaryl-CoA => Acetoacetate. (S)-3-Hydroxy-3-methylglutaryl-CoA <=> Acetyl-CoA + Acetoacetate (R01360, EC 4.1.3.4). Catalysed by hydroxymethylglutaryl-CoA lyase: Hmgcll1 (138823730), Hmgcl (138838304).

Reaction sequence 2
(1) Propanoyl-CoA => (S)-Methylmalonyl-CoA. ATP + Propanoyl-CoA + HCO3- <=> ADP + Orthophosphate + (S)-Methylmalonyl-CoA (R01859, EC 6.4.1.3). Catalysed by propionyl-CoA carboxylase alpha subunit: Pcca (138813996); propionyl-CoA carboxylase beta subunit: Pccb (138816004).
(2) (S)-Methylmalonyl-CoA <=> (R)-Methylmalonyl-CoA. (R)-Methylmalonyl-CoA <=> (S)-Methylmalonyl-CoA (R02765, EC 5.1.99.1). Catalysed by methylmalonyl-CoA/ethylmalonyl-CoA epimerase: Mcee (138842015).
(3) (R)-Methylmalonyl-CoA <=> Succinyl-CoA (R00833, EC 5.4.99.2). Catalysed by methylmalonyl-CoA mutase: Mmut (138827994).

Further reactions
  3-Methyl-2-oxobutanoic acid + Thiamin diphosphate => 2-Methyl-1-hydroxypropyl-ThPP. 3-Methyl-2-oxobutanoic acid + Thiamin diphosphate <=> 2-Methyl-1-hydroxypropyl-ThPP + CO2 (R07599, EC 1.2.4.4). Catalysed by 2-oxoisovalerate dehydrogenase E1 component subunit beta: Bckdhb.
  2-Methyl-1-hydroxypropyl-ThPP + Enzyme N6-(lipoyl)lysine <=> [Dihydrolipoyllysine-residue (2-methylpropanoyl)transferase] S-(2-methylpropanoyl)dihydrolipoyllysine + Thiamin diphosphate (R07600, EC 1.2.4.4). Catalysed by 2-oxoisovalerate dehydrogenase E1 component subunit beta: Bckdhb.
  (S)-3-Methyl-2-oxopentanoic acid + Thiamin diphosphate => 2-Methyl-1-hydroxybutyl-ThPP. (S)-3-Methyl-2-oxopentanoic acid + Thiamin diphosphate <=> 2-Methyl-1-hydroxybutyl-ThPP + CO2 (R07603, EC 1.2.4.4). Catalysed by 2-oxoisovalerate dehydrogenase E1 component subunit beta: Bckdhb.
  Enzyme N6-(lipoyl)lysine + 2-Methyl-1-hydroxybutyl-ThPP => [Dihydrolipoyllysine-residue (2-methylpropanoyl)transferase] S-(2-methylbutanoyl)dihydrolipoyllysine + Thiamin diphosphate. 2-Methyl-1-hydroxybutyl-ThPP + Enzyme N6-(lipoyl)lysine <=> [Dihydrolipoyllysine-residue (2-methylpropanoyl)transferase] S-(2-methylbutanoyl)dihydrolipoyllysine + Thiamin diphosphate (R07604, EC 1.2.4.4). Catalysed by 2-oxoisovalerate dehydrogenase E1 component subunit beta: Bckdhb.
  [Dihydrolipoyllysine-residue (2-methylpropanoyl)transferase] S-(2-methylbutanoyl)dihydrolipoyllysine => (S)-2-Methylbutanoyl-CoA + Enzyme N6-(dihydrolipoyl)lysine. (S)-2-Methylbutanoyl-CoA + Enzyme N6-(dihydrolipoyl)lysine <=> CoA + [Dihydrolipoyllysine-residue (2-methylpropanoyl)transferase] S-(2-methylbutanoyl)dihydrolipoyllysine (R03174, EC 2.3.1.168). Catalysed by 2-oxoisovalerate dehydrogenase E2 component (dihydrolipoyl transacylase): 138804447, Dbt.
  (S)-2-Methylbutanoyl-CoA => 2-Methylbut-2-enoyl-CoA. (S)-2-Methylbutanoyl-CoA + Acceptor <=> 2-Methylbut-2-enoyl-CoA + Reduced acceptor (R03172, EC 1.3.8.5, 1.3.8.7). Catalysed by acyl-CoA dehydrogenase: Acadm; short-chain 2-methylacyl-CoA dehydrogenase: Acadsb (138803961).
  2-Methylbut-2-enoyl-CoA => (2S,3S)-3-Hydroxy-2-methylbutanoyl-CoA. (2S,3S)-3-Hydroxy-2-methylbutanoyl-CoA <=> 2-Methylbut-2-enoyl-CoA + H2O (R04204, EC 4.2.1.17). Catalysed by enoyl-CoA hydratase: Echs1 (138819847), 138822583; enoyl-CoA hydratase / 3-hydroxyacyl-CoA dehydrogenase / 3,2-trans-enoyl-CoA isomerase: 138832196; enoyl-CoA hydratase / long-chain 3-hydroxyacyl-CoA dehydrogenase: Hadha (138829105).
  (2S,3S)-3-Hydroxy-2-methylbutanoyl-CoA <=> 2-Methylacetoacetyl-CoA. (2S,3S)-3-Hydroxy-2-methylbutanoyl-CoA + NAD+ <=> 2-Methylacetoacetyl-CoA + NADH + H+ (R04203, EC 1.1.1.178, 1.1.1.35). Catalysed by 3-hydroxyacyl-CoA dehydrogenase: Hadh (138826976); enoyl-CoA hydratase / 3-hydroxyacyl-CoA dehydrogenase / 3,2-trans-enoyl-CoA isomerase: 138832196; 3-hydroxyacyl-CoA dehydrogenase / 3-hydroxy-2-methylbutyryl-CoA dehydrogenase: Hsd17b10 (138840321).
  2-Methylacetoacetyl-CoA => Propanoyl-CoA + Acetyl-CoA. Propanoyl-CoA + Acetyl-CoA <=> CoA + 2-Methylacetoacetyl-CoA (R00927, EC 2.3.1.16). Catalysed by acetyl-CoA acyltransferase 2: Acaa2 (138831998); acetyl-CoA acyltransferase: Hadhb (138829106); acetyl-CoA acyltransferase 1: Acaa1 (138841650).
  Acetyl-CoA <=> Acetoacetyl-CoA. 2 Acetyl-CoA <=> CoA + Acetoacetyl-CoA (R00238, EC 2.3.1.16). Catalysed by acetyl-CoA acyltransferase 2: Acaa2; acetyl-CoA acyltransferase: Hadhb; acetyl-CoA acyltransferase 1: Acaa1.
  Acetyl-CoA + Acetoacetyl-CoA => (S)-3-Hydroxy-3-methylglutaryl-CoA. (S)-3-Hydroxy-3-methylglutaryl-CoA + CoA <=> Acetyl-CoA + H2O + Acetoacetyl-CoA (R01978, EC 2.3.3.10). Catalysed by hydroxymethylglutaryl-CoA synthase: Hmgcs2 (138817139), Hmgcs1 (138840768).
  [Dihydrolipoyllysine-residue (2-methylpropanoyl)transferase] S-(2-methylpropanoyl)dihydrolipoyllysine => 2-Methylpropanoyl-CoA + Enzyme N6-(dihydrolipoyl)lysine. 2-Methylpropanoyl-CoA + Enzyme N6-(dihydrolipoyl)lysine <=> CoA + [Dihydrolipoyllysine-residue (2-methylpropanoyl)transferase] S-(2-methylpropanoyl)dihydrolipoyllysine (R02662, EC 2.3.1.168). Catalysed by 2-oxoisovalerate dehydrogenase E2 component (dihydrolipoyl transacylase): 138804447, Dbt.
  2-Methylpropanoyl-CoA => 2-Methylprop-2-enoyl-CoA. 2-Methylpropanoyl-CoA + Acceptor <=> 2-Methylprop-2-enoyl-CoA + Reduced acceptor (R02661, EC 1.3.8.5, 1.3.8.7). Catalysed by acyl-CoA dehydrogenase: Acadm; short-chain 2-methylacyl-CoA dehydrogenase: Acadsb.
  2-Methylprop-2-enoyl-CoA => (S)-3-Hydroxyisobutyryl-CoA. 2-Methylprop-2-enoyl-CoA + H2O <=> (S)-3-Hydroxyisobutyryl-CoA (R04224, EC 4.2.1.17). Catalysed by enoyl-CoA hydratase: Echs1, 138822583; enoyl-CoA hydratase / 3-hydroxyacyl-CoA dehydrogenase / 3,2-trans-enoyl-CoA isomerase: 138832196; enoyl-CoA hydratase / long-chain 3-hydroxyacyl-CoA dehydrogenase: Hadha.
  (S)-3-Hydroxyisobutyryl-CoA => (S)-3-Hydroxyisobutyrate. (S)-3-Hydroxyisobutyryl-CoA + H2O <=> CoA + (S)-3-Hydroxyisobutyrate (R05064, EC 3.1.2.4). Catalysed by 3-hydroxyisobutyryl-CoA hydrolase: Hibch (138809201).
  (S)-3-Hydroxyisobutyrate <=> (S)-Methylmalonate semialdehyde. (S)-3-Hydroxyisobutyrate + NAD+ <=> (S)-Methylmalonate semialdehyde + NADH + H+ (R05066, EC 1.1.1.31). Catalysed by 3-hydroxyisobutyrate dehydrogenase: Hibadh (138809474).
  (S)-Methylmalonate semialdehyde => Methylmalonate. (S)-Methylmalonate semialdehyde + NAD+ + H2O <=> Methylmalonate + NADH + H+ (R03869, EC 1.2.1.3). Catalysed by aldehyde dehydrogenase (NAD+): 138816180; aldehyde dehydrogenase family 9 member A1: Aldh9a1 (138835701).
  Methylmalonate => (R)-Methylmalonyl-CoA. Methylmalonate + CoA + ATP <=> (R)-Methylmalonyl-CoA + AMP + Diphosphate (R03383, EC 6.2.1.-). Catalysed by malonyl-CoA/methylmalonyl-CoA synthetase: Acsf3 (138803773), 138822819.
  (S)-Methylmalonate semialdehyde => Methylmalonate. Methylmalonate + Hydrogen peroxide <=> (S)-Methylmalonate semialdehyde + Oxygen + H2O (R03871, EC 1.2.3.1). Catalysed by aldehyde oxidase: 138809252.
  3-Methylcrotonyl-CoA <=> 3-Hydroxyisovaleryl-CoA. 3-Hydroxyisovaleryl-CoA <=> 3-Methylcrotonyl-CoA + H2O (R04137, EC 4.2.1.17). Catalysed by enoyl-CoA hydratase: Echs1, 138822583; enoyl-CoA hydratase / 3-hydroxyacyl-CoA dehydrogenase / 3,2-trans-enoyl-CoA isomerase: 138832196; enoyl-CoA hydratase / long-chain 3-hydroxyacyl-CoA dehydrogenase: Hadha.
  Acetoacetate => Acetoacetyl-CoA. ATP + Acetoacetate + CoA <=> AMP + Diphosphate + Acetoacetyl-CoA (R01357, EC 6.2.1.16). Catalysed by acetoacetyl-CoA synthetase: Aacs (138828761).
  L-Valine <=> 3-Methyl-2-oxobutanoic acid. L-Valine + 2-Oxoglutarate <=> 3-Methyl-2-oxobutanoic acid + L-Glutamate (R01214, EC 2.6.1.42). Catalysed by branched-chain amino acid aminotransferase: Bcat2, Bcat1.
  (R)-3-Amino-2-methylpropanoate <=> 2-Methyl-3-oxopropanoate. (R)-3-Amino-2-methylpropanoate + Pyruvate <=> 2-Methyl-3-oxopropanoate + L-Alanine (R02050, EC 2.6.1.40). Catalysed by alanine-glyoxylate transaminase / (R)-3-amino-2-methylpropionate-pyruvate transaminase: Agxt2 (138840720).
  2-Methyl-3-oxopropanoate => Propanoyl-CoA. 2-Methyl-3-oxopropanoate + CoA + NAD+ <=> Propanoyl-CoA + CO2 + NADH + H+ (R00922, EC 1.2.1.27). Catalysed by malonate-semialdehyde dehydrogenase (acetylating) / methylmalonate-semialdehyde dehydrogenase: Aldh6a1 (138832349).
  L-Isoleucine => (S)-3-Methyl-2-oxopentanoic acid. L-Isoleucine + H2O + Oxygen <=> (S)-3-Methyl-2-oxopentanoic acid + Ammonia + Hydrogen peroxide (R02197, EC 1.4.3.2). Catalysed by L-amino-acid oxidase: 138823663, 138835849.
  L-Isoleucine <=> (S)-3-Methyl-2-oxopentanoic acid. L-Isoleucine + 2-Oxoglutarate <=> (S)-3-Methyl-2-oxopentanoic acid + L-Glutamate (R02199, EC 2.6.1.42). Catalysed by branched-chain amino acid aminotransferase: Bcat2, Bcat1.
  L-3-Aminoisobutanoate <=> (S)-Methylmalonate semialdehyde. L-3-Aminoisobutanoate + 2-Oxoglutarate <=> (S)-Methylmalonate semialdehyde + L-Glutamate (R04188, EC 2.6.1.22). Catalysed by 4-aminobutyrate aminotransferase / (S)-3-amino-2-methylpropionate transaminase: Abat (138814552).

Name of this pathway: Valine, leucine and isoleucine degradation - Dipodomys merriami (Merriam's kangaroo rat)
KEGG pathway dmer00280
Class: Metabolism > Amino acid metabolism

Modules complete in this genome
  Leucine degradation, leucine => acetoacetate + acetyl-CoA (M00036)
  Propanoyl-CoA metabolism, propanoyl-CoA => succinyl-CoA (M00741)
